Nicotinate and nicotinamide metabolism - Novilysobacter luteus
KEGG pathway llz00760
Organism: Novilysobacter luteus (Prokaryotes > Bacteria > other Gammaproteobacteria > Novilysobacter)
The steps and any description are KEGG's general ones. This genome's genes are matched to them by orthology.
Class: Metabolism > Metabolism of cofactors and vitamins

[NAD biosynthesis, aspartate => quinolinate => NAD (module M00115, complete in this genome)]
Step 1: L-Aspartate => Iminoaspartate. L-Aspartate + Oxygen <=> Iminoaspartate + Hydrogen peroxide (R00481, EC 1.4.3.16). Catalysed by L-aspartate oxidase: LYB30171_00471.
Step 2: Iminoaspartate => Quinolinate. Quinolinate + 2 H2O + Orthophosphate <=> Iminoaspartate + Glycerone phosphate (R04292, EC 2.5.1.72). Catalysed by quinolinate synthase: nadA (LYB30171_00470).
Step 3: Quinolinate => Nicotinate D-ribonucleotide. Nicotinate D-ribonucleotide + Diphosphate + CO2 <=> Quinolinate + 5-Phospho-alpha-D-ribose 1-diphosphate (R03348, EC 2.4.2.19). Catalysed by nicotinate-nucleotide pyrophosphorylase (carboxylating): nadC (LYB30171_00885).
Step 4: Nicotinate D-ribonucleotide <=> Deamino-NAD+. ATP + Nicotinate D-ribonucleotide <=> Diphosphate + Deamino-NAD+ (R03005, EC 2.7.7.18). Catalysed by nicotinate-nucleotide adenylyltransferase: nadD (LYB30171_01791).
Step 5: Deamino-NAD+ => NAD+. ATP + Deamino-NAD+ + Ammonia <=> AMP + Diphosphate + NAD+ (R00189, EC 6.3.1.5). Catalysed by NAD+ synthase: nadE_1 (LYB30171_01657), nadE_2 (LYB30171_02211).

[Further reactions]
* Nicotinate D-ribonucleotide => Nicotinate D-ribonucleoside. Nicotinate D-ribonucleotide + H2O <=> Nicotinate D-ribonucleoside + Orthophosphate (R03346, EC 3.1.3.5). Catalysed by 5'-nucleotidase: LYB30171_01469; 5'/3'-nucleotidase: surE (LYB30171_01941).
* Deamino-NAD+ => Nicotinate D-ribonucleotide. Deamino-NAD+ + H2O <=> AMP + Nicotinate D-ribonucleotide (R03004, EC 3.6.1.22, 3.6.1.9). Catalysed by NAD+ diphosphatase: nudC (LYB30171_00508); nucleoside triphosphate diphosphatase: mazG (LYB30171_02155).
* NAD+ => Nicotinamide D-ribonucleotide. NAD+ + H2O <=> AMP + Nicotinamide D-ribonucleotide (R00103, EC 3.6.1.22, 3.6.1.9). Catalysed by NAD+ diphosphatase: nudC; nucleoside triphosphate diphosphatase: mazG.
* Nicotinamide D-ribonucleotide <=> NAD+. ATP + Nicotinamide D-ribonucleotide <=> Diphosphate + NAD+ (R00137, EC 2.7.7.18). Catalysed by nicotinate-nucleotide adenylyltransferase: nadD.
* NAD+ => NADP+. ATP + NAD+ <=> ADP + NADP+ (R00104, EC 2.7.1.23). Catalysed by NAD+ kinase: nadK (LYB30171_01470).
* NAD+ <=> NADP+. NADPH + NAD+ + H+ <=> NADP+ + NADH + H+ (R13176, EC 7.1.1.1). Catalysed by proton-translocating NAD(P)+ transhydrogenase subunit alpha: LYB30171_02108, pntAA (LYB30171_02112); proton-translocating NAD(P)+ transhydrogenase subunit beta: pntB (LYB30171_02107).
* Nicotinamide D-ribonucleotide => Nicotinate D-ribonucleotide. Nicotinamide D-ribonucleotide + H2O <=> Nicotinate D-ribonucleotide + Ammonia (R02322, EC 3.5.1.42). Catalysed by nicotinamide-nucleotide amidase: pncC (LYB30171_01669).
* Nicotinamide D-ribonucleotide => Nicotinamide-beta-riboside. Nicotinamide D-ribonucleotide + H2O <=> Nicotinamide-beta-riboside + Orthophosphate (R02323, EC 3.1.3.5). Catalysed by 5'-nucleotidase: LYB30171_01469; 5'/3'-nucleotidase: surE.

[Modules complete in this genome]
* NAD biosynthesis, aspartate => quinolinate => NAD (M00115)
